4 hydroxyphenylacetate catabolism in Chloroherpeton thalassium ATCC 35110
Subsystem of EMBL GEMs Chloroherpeton thalassium ATCC 35110, a genome-scale metabolic model of Chloroherpeton thalassium ATCC 35110. It holds 7 reactions and 3 genes.
The model file names no subsystems; reactions are grouped by the subsystem or pathway that their identifiers have in BiGG, VMH, KEGG or MetaCyc, so a group may be only a fragment of its pathway.

1. 4 hydroxyphenylacetate 3 monooxygenase FADH2, EC 1.14.14.9
   FADH2 + O2 + 4-Hydroxyphenylacetate → FAD + H2O + 3-4-Dihydroxyphenylacetate  (cytosol)
   Genes: WP_012500576.1

2. 3 4 dihydroxyphenylacetate 2 3 dioxygenase, EC 1.13.11.15
   O2 + 3-4-Dihydroxyphenylacetate → H+ + 2-Hydroxy-5-carboxymethylmuconate-Semialdehyde  (cytosol)
   Genes: WP_012500894.1

3. 4 carboxy 2 hydroxymuconate 6 semialdehyde dehydrogenase, EC 1.2.1.60
   H2O + NAD+ + 2-Hydroxy-5-carboxymethylmuconate-Semialdehyde → 2 H+ + NADH + 5-Carboxymethyl-2-hydroxymuconate  (cytosol)

4. 4 hydroxyphenylacetate 3 monooxygenase nadh, EC 1.14.14.9
   H+ + NADH + O2 + 4-Hydroxyphenylacetate → H2O + NAD+ + 3-4-Dihydroxyphenylacetate  (cytosol)
   Genes: WP_012500576.1

5. 5 carboxy 2 oxohept 3 enedioate decarboxylation
   H+ + 5-Carboxy-2-oxohept-3-enedioate → CO2 + 2-Hydroxyhepta-2-4-dienedioate  (cytosol)
   Genes: WP_012499843.1

6. 2hh24dd hydratase
   H2O + 2-Hydroxyhepta-2-4-dienedioate → 4-Hydroxy-2-ketopimelate  (cytosol)

7. 4h2kpi Lyase, EC 4.1.2.52
   4-Hydroxy-2-ketopimelate → Pyruvate + Succinic semialdehyde  (cytosol)

Genes: WP_012500576.1, WP_012500894.1, WP_012499843.1